CDP-diacylglycerol biosynthesis in Longispora fulva

Class: Phospholipid metabolism. Proteins placed by automatic annotation (unreviewed entries).

Sub-pathway: CDP-diacylglycerol from sn-glycerol 3-phosphate
Step 3 of 3: phosphatidate cytidylyltransferase (EC 2.7.7.41). Genes: IW245_004387 (A0A8J7GTP8)
  a 1,2-diacyl-sn-glycero-3-phosphate + CTP + H(+) = a CDP-1,2-diacyl-sn-glycerol + diphosphate [RHEA:16229]
